O-Antigen nucleotide sugar biosynthesis - Thalassospira xiamenensis
KEGG pathway txi00541
Organism: Thalassospira xiamenensis (Prokaryotes > Bacteria > Alphaproteobacteria > Thalassospira)
The steps and any description are KEGG's general ones. This genome's genes are matched to them by orthology.
Class: Metabolism > Glycan biosynthesis and metabolism

[dTDP-L-Rha biosynthesis, Glc-1P => dTDP-L-Rha (module M00793, complete in this genome)]
Step 1: D-Glucose 1-phosphate => dTDP-glucose. dTTP + D-Glucose 1-phosphate <=> Diphosphate + dTDP-glucose (R02328, EC 2.7.7.24). Catalysed by glucose-1-phosphate thymidylyltransferase: TH3_12470.
Step 2: dTDP-glucose => dTDP-4-oxo-6-deoxy-D-glucose. dTDP-glucose <=> dTDP-4-oxo-6-deoxy-D-glucose + H2O (R06513, EC 4.2.1.46). Catalysed by dTDP-glucose 4,6-dehydratase: TH3_12480.
Step 3: dTDP-4-oxo-6-deoxy-D-glucose <=> dTDP-4-dehydro-beta-L-rhamnose (R06514, EC 5.1.3.13). Catalysed by dTDP-4-dehydrorhamnose 3,5-epimerase: TH3_08725, TH3_12465.
Step 4: dTDP-4-dehydro-beta-L-rhamnose => dTDP-L-rhamnose. dTDP-L-rhamnose + NADP+ <=> dTDP-4-dehydro-beta-L-rhamnose + NADPH + H+ (R02777, EC 1.1.1.133). Catalysed by dTDP-4-dehydrorhamnose reductase: TH3_12475.

[GDP-D-Rha4N biosynthesis, Fru-6P => GDP-D-Rha4N (module M01006, complete in this genome)]
Step 1: D-Fructose 6-phosphate => D-Mannose 6-phosphate. D-Mannose 6-phosphate <=> D-Fructose 6-phosphate (R00772, EC 5.3.1.8). Catalysed by mannose-1-phosphate guanylyltransferase / mannose-6-phosphate isomerase: TH3_16690.
Step 2: D-Mannose 6-phosphate <=> D-Mannose 1-phosphate (R01818, EC 5.4.2.8). Catalysed by phosphomannomutase: TH3_12065.
Step 3: D-Mannose 1-phosphate <=> GDP-mannose. GTP + D-Mannose 1-phosphate <=> Diphosphate + GDP-mannose (R00885, EC 2.7.7.13). Catalysed by mannose-1-phosphate guanylyltransferase / mannose-6-phosphate isomerase: TH3_16690.
Step 4: GDP-mannose => GDP-4-dehydro-6-deoxy-D-mannose. GDP-mannose <=> GDP-4-dehydro-6-deoxy-D-mannose + H2O (R00888, EC 4.2.1.47). Catalysed by GDPmannose 4,6-dehydratase: TH3_00085.
Step 5: GDP-4-dehydro-6-deoxy-D-mannose => GDP-4-amino-4,6-dideoxy-alpha-D-mannose. GDP-4-amino-4,6-dideoxy-alpha-D-mannose + 2-Oxoglutarate <=> GDP-4-dehydro-6-deoxy-D-mannose + L-Glutamate (R10460, EC 2.6.1.102). Catalysed by perosamine synthetase: TH3_00070.

[UDP-GalNAcA biosynthesis, UDP-GlcNAc => UDP-GalNAcA (module M01036, partly present)]
Step 1: UDP-N-acetyl-alpha-D-glucosamine => UDP-N-acetyl-2-amino-2-deoxy-D-glucuronate. UDP-N-acetyl-alpha-D-glucosamine + 2 NAD+ + H2O <=> UDP-N-acetyl-2-amino-2-deoxy-D-glucuronate + 2 NADH + 2 H+ (R00421, EC 1.1.1.136). Catalysed by UDP-N-acetyl-D-glucosamine/UDP-N-acetyl-D-galactosamine dehydrogenase: TH3_04385.
Step 2: UDP-N-acetyl-2-amino-2-deoxy-D-glucuronate <=> UDP-N-acetyl-D-galactosaminuronic acid. Reaction R08706. No gene is listed for this step.
Step 3: From the substrate of step 1: UDP-N-acetyl-alpha-D-glucosamine => UDP-N-acetyl-D-galactosamine. Reaction R00418. No gene is listed for this step.
Step 4: UDP-N-acetyl-D-galactosamine => UDP-N-acetyl-D-galactosaminuronic acid. UDP-N-acetyl-D-galactosamine + 2 NAD+ + H2O <=> UDP-N-acetyl-D-galactosaminuronic acid + 2 NADH + 2 H+ (R06894, EC 1.1.1.-). Catalysed by UDP-N-acetyl-D-glucosamine/UDP-N-acetyl-D-galactosamine dehydrogenase: TH3_04385.

[Further reactions]
* UDP-glucose => UDP-glucuronate. UDP-glucose + H2O + 2 NAD+ <=> UDP-glucuronate + 2 NADH + 2 H+ (R00286, EC 1.1.1.22). Catalysed by UDPglucose 6-dehydrogenase: TH3_12070.
* GDP-4-dehydro-6-deoxy-D-mannose => GDP-L-fucose. GDP-L-fucose + NADP+ <=> GDP-4-dehydro-6-deoxy-D-mannose + NADPH + H+ (R05692, EC 1.1.1.271). Catalysed by GDP-L-fucose synthase: TH3_00080.
* UDP-N-acetyl-alpha-D-glucosamine <=> UDP-N-acetyl-D-mannosamine (R00420, EC 5.1.3.14). Catalysed by UDP-N-acetylglucosamine 2-epimerase (non-hydrolysing): TH3_13320.
* D-Glucose 1-phosphate <=> UDP-glucose. UTP + D-Glucose 1-phosphate <=> Diphosphate + UDP-glucose (R00289, EC 2.7.7.9). Catalysed by UTP--glucose-1-phosphate uridylyltransferase: TH3_12075.
* N-Acetyl-alpha-D-glucosamine 1-phosphate => UDP-N-acetyl-alpha-D-glucosamine. UTP + N-Acetyl-alpha-D-glucosamine 1-phosphate <=> Diphosphate + UDP-N-acetyl-alpha-D-glucosamine (R00416, EC 2.7.7.23). Catalysed by bifunctional UDP-N-acetylglucosamine pyrophosphorylase / glucosamine-1-phosphate N-acetyltransferase: TH3_12490.

[Other genes on the map]
* TH3_08710: UDP-glucose 4-epimerase [K01784; EC 5.1.3.2]
* TH3_19805: UDP-glucose 4-epimerase [K01784; EC 5.1.3.2]
* TH3_15255: UDP-galacturonate 4-epimerase [K08679; EC 5.1.3.6]

[Modules complete in this genome]
* ADP-LDmanHep biosynthesis, sedoheptulose-7P => ADP-LDmanHep (M00064)
* dTDP-L-Rha biosynthesis, Glc-1P => dTDP-L-Rha (M00793)
* GDP-L-Fuc biosynthesis, GDP-Man => GDP-L-Fuc (M01016)
* GDP-D-Rha4N biosynthesis, Fru-6P => GDP-D-Rha4N (M01006)
